Organism: Aethionema arabicum
Source: PlantRegMap
Method: promoter motif matches that lie in conserved elements or pass the FunTFBS conservation filter

Targets with a functional binding site (FunTFBS) (2):
AA120G00015, AA19G00174

Targets with a motif in a conserved element (59):
AA10G00017, AA11G00098, AA12G00198, AA18G00229, AA19G00324, AA1G00134, AA20G00105, AA21G00173, AA21G00254, AA26G00015, AA26G00056, AA26G00229, AA26G00291, AA26G00540, AA26G00541, AA30G00293, AA31G00099, AA31G00100, AA31G00188, AA31G00287, AA31G00298, AA31G00694, AA31G00737, AA32G00076, AA32G01016,
AA32G01037, AA33G00101, AA39G00195, AA39G00416, AA39G00687, AA39G00808, AA3G00310, AA3G00311, AA3G00312, AA3G00313, AA44G00007, AA44G00158, AA44G00435, AA44G00668, AA4G00093, AA52G00028, AA53G00467, AA53G00523, AA53G00881, AA53G01038, AA54G00130, AA57G00162, AA57G00183, AA57G00194, AA57G00331,
AA60G00287, AA61G00486, AA65G00105, AA7G00031, AA81G00021, AA81G00022, AA8G00018, AA8G00028, AA8G00358

Regulon: AA65G00303 targets
